A KEGG organism pathway
Organism: Actinomyces viscosus (Prokaryotes > Bacteria > Actinomycetota > Actinomyces)
The steps and any description are KEGG's general ones. This genome's genes are matched to them by orthology.

## Reaction sequence 1
(1) D-Glucose 1-phosphate => dTDP-glucose. dTTP + D-Glucose 1-phosphate <=> Diphosphate + dTDP-glucose (R02328, EC 2.7.7.24). Catalysed by glucose-1-phosphate thymidylyltransferase: rmlA (NCTC10951_01494), rmlA2 (NCTC10951_01628).
(2) dTDP-glucose => dTDP-4-oxo-6-deoxy-D-glucose. dTDP-glucose <=> dTDP-4-oxo-6-deoxy-D-glucose + H2O (R06513, EC 4.2.1.46). Catalysed by dTDP-glucose 4,6-dehydratase: rmlB_2 (NCTC10951_01519).
(3) dTDP-4-oxo-6-deoxy-D-glucose <=> dTDP-4-dehydro-beta-L-rhamnose (R06514, EC 5.1.3.13). Catalysed by dTDP-4-dehydrorhamnose 3,5-epimerase: rfbC (NCTC10951_01493); dTDP-4-dehydrorhamnose 3,5-epimerase/reductase: rmlD (NCTC10951_01505).
(4) dTDP-4-dehydro-beta-L-rhamnose => dTDP-L-rhamnose. dTDP-L-rhamnose + NADP+ <=> dTDP-4-dehydro-beta-L-rhamnose + NADPH + H+ (R02777, EC 1.1.1.133). Catalysed by dTDP-4-dehydrorhamnose reductase: rmlD.

## Reaction sequence 2
(1) UDP-N-acetyl-alpha-D-glucosamine <=> UDP-N-acetyl-D-mannosamine (R00420, EC 5.1.3.14). Catalysed by UDP-N-acetylglucosamine 2-epimerase (non-hydrolysing): wecB (NCTC10951_01058), mnaA (NCTC10951_01530).
(2) UDP-N-acetyl-D-mannosamine => UDP-N-acetyl-D-mannosaminouronate. UDP-N-acetyl-D-mannosamine + 2 NAD+ + H2O <=> UDP-N-acetyl-D-mannosaminouronate + 2 NADH + 2 H+ (R03317, EC 1.1.1.336). Catalysed by UDP-N-acetyl-D-mannosaminuronic acid dehydrogenase: tuaD_1 (NCTC10951_00252).

## Further reactions
* UDP-glucose => UDP-glucuronate. UDP-glucose + H2O + 2 NAD+ <=> UDP-glucuronate + 2 NADH + 2 H+ (R00286, EC 1.1.1.22). Catalysed by UDPglucose 6-dehydrogenase: tuaD_4 (NCTC10951_02592), tuaD_2 (NCTC10951_00435).
* UDP-2-acetamido-3-amino-2,3-dideoxy-alpha-D-glucuronate => UDP-2,3-diacetamido-2,3-dideoxy-alpha-D-glucuronate. Acetyl-CoA + UDP-2-acetamido-3-amino-2,3-dideoxy-alpha-D-glucuronate <=> CoA + UDP-2,3-diacetamido-2,3-dideoxy-alpha-D-glucuronate (R10100, EC 2.3.1.201). Catalysed by UDP-2-acetamido-3-amino-2,3-dideoxy-glucuronate N-acetyltransferase: dapH (NCTC10951_01536).
* D-Mannose 1-phosphate <=> GDP-mannose. GTP + D-Mannose 1-phosphate <=> Diphosphate + GDP-mannose (R00885, EC 2.7.7.13). Catalysed by mannose-1-phosphate guanylyltransferase: rfbM (NCTC10951_00174).
* D-Glucose 1-phosphate <=> UDP-glucose. UTP + D-Glucose 1-phosphate <=> Diphosphate + UDP-glucose (R00289, EC 2.7.7.9). Catalysed by UTP--glucose-1-phosphate uridylyltransferase: NCTC10951_00860.
* N-Acetyl-alpha-D-glucosamine 1-phosphate => UDP-N-acetyl-alpha-D-glucosamine. UTP + N-Acetyl-alpha-D-glucosamine 1-phosphate <=> Diphosphate + UDP-N-acetyl-alpha-D-glucosamine (R00416, EC 2.7.7.23). Catalysed by bifunctional UDP-N-acetylglucosamine pyrophosphorylase / glucosamine-1-phosphate N-acetyltransferase: glmU (NCTC10951_02648).

## Other genes on the map
* galE (NCTC10951_01542): UDP-glucose 4-epimerase [K01784; EC 5.1.3.2]
* glf (NCTC10951_01501): UDP-galactopyranose mutase [K01854; EC 5.4.99.9]
* manA (NCTC10951_01491): Mannose-6-phosphate isomerase [K01809; EC 5.3.1.8]
* NCTC10951_00189: Probable phosphomannomutase [K01840; EC 5.4.2.8]

This pathway is O-Antigen nucleotide sugar biosynthesis - Actinomyces viscosus.
KEGG pathway avc00541
Class: Metabolism > Glycan biosynthesis and metabolism

## Modules complete in this genome
* dTDP-L-Rha biosynthesis, Glc-1P => dTDP-L-Rha (M00793)
* UDP-ManNAcA biosynthesis, UDP-GlcNAc => UDP-ManNAcA (M01014)
